Organism: Asparagus officinalis
Source: MapMan bin assignment (PLAZA 5.0)

Genes assigned to this bin (1):
- evm.TU.AsparagusV1_05.2655.V1.1

MapMan bin: Coenzyme metabolism > iron-sulfur cluster assembly machinery > cytosolic CIA system > transfer phase > assembly factor (MMS19)
Identifier: 7.11.3.2.3
Parent bin: Coenzyme metabolism > iron-sulfur cluster assembly machinery > cytosolic CIA system > transfer phase
